# Mamestra configurata nucleopolyhedrovirus A

Carbohydrate-active enzymes of this genome, by CAZy family (locus or protein name [GenBank protein]).
Taxonomy ID: 207830
Lineage: Viruses; Viruses incertae sedis; Naldaviricetes; Lefavirales; Baculoviridae; Alphabaculovirus; Alphabaculovirus maconfiguratae
Glycoside Hydrolases (GH) in 1 proteins; GlycosylTransferases (GT) in 2 proteins; Polysaccharide Lyases (PL) in 3 proteins; Auxiliary Activitys (AA) in 1 proteins; Carbohydrate-Binding Modules (CBM) in 3 proteins

GH18
  ORF 22 (Chit) [AAQ11041.1]
GT1
  ORF 39 (Egt) [AAQ11058.1]
GT8
  ORF 76 [AAQ11095.1]
PL23
  McnAVgp144 (Odv-e66B) [NP_613227.1]
  McnAVgp078 (Odv-e66A) [NP_613161.1]
  ODV-E66B [AAQ11163.1]
AA10
  ORF 37 (Gp37) [AAQ11056.1]
CBM14
  ORF 43 [AAQ11062.1]
  ORF 164 [AAQ11183.1]
  vp91 [AAM09209.1]